Propanoate degradation in Gallibacterium genomosp. 2

Class: Organic acid metabolism. Proteins placed by automatic annotation (unreviewed entries).

Member: aconitate hydratase (EC 4.2.1.3); 2-methylisocitrate dehydratase (EC 4.2.1.99). Genes: P375_10780 (A0A0A2XCW5)
  citrate = D-threo-isocitrate [RHEA:10336]
  (2S,3R)-3-hydroxybutane-1,2,3-tricarboxylate = 2-methyl-cis-aconitate + H2O [RHEA:17941]
Member: methylisocitrate lyase (EC 4.1.3.30). Genes: prpB (P375_00735, A0A0A2XTU6)
  (2S,3R)-3-hydroxybutane-1,2,3-tricarboxylate = pyruvate + succinate [RHEA:16809]
